Lanosterol biosynthesis in Fusarium sarcochroum

Class: Terpene metabolism. Proteins placed by automatic annotation (unreviewed entries).

Sub-pathway: lanosterol from farnesyl diphosphate
Step 1 of 3: squalene synthase (EC 2.5.1.21). Genes: FSARC_4868 (A0A8H4U0P3)
  2 (2E,6E)-farnesyl diphosphate + NADPH + H(+) = squalene + 2 diphosphate + NADP(+) [RHEA:32295]
  2 (2E,6E)-farnesyl diphosphate + NADH + H(+) = squalene + 2 diphosphate + NAD(+) [RHEA:32299]
Step 2 of 3: squalene monooxygenase (EC 1.14.14.17). Genes: FSARC_2665 (A0A8H4U636)
  squalene + reduced [NADPH--hemoprotein reductase] + O2 = (S)-2,3-epoxysqualene + oxidized [NADPH--hemoprotein reductase] + H2O + H(+) [RHEA:25282]
